A KEGG organism pathway
Organism: Bordetella flabilis (Prokaryotes > Bacteria > Betaproteobacteria > Bordetella)
Derived from the reference map by orthology, which does not show that the pathway is active here.

Reaction sequence 1
(1) L-Glutamate => L-Glutamyl 5-phosphate. ATP + L-Glutamate <=> ADP + L-Glutamyl 5-phosphate (R00239, EC 2.7.2.11). Catalysed by glutamate 5-kinase: BAU07_01645.
(2) L-Glutamyl 5-phosphate => L-Glutamate 5-semialdehyde. L-Glutamate 5-semialdehyde + Orthophosphate + NADP+ <=> L-Glutamyl 5-phosphate + NADPH + H+ (R03313, EC 1.2.1.41). Catalysed by glutamate-5-semialdehyde dehydrogenase: BAU07_17890.
(3) L-Glutamate 5-semialdehyde <=> (S)-1-Pyrroline-5-carboxylate. L-Glutamate 5-semialdehyde <=> (S)-1-Pyrroline-5-carboxylate + H2O (R03314). Non-enzymatic.
(4) (S)-1-Pyrroline-5-carboxylate <=> L-Proline. L-Proline + NADP+ <=> (S)-1-Pyrroline-5-carboxylate + NADPH + H+ (R01251, EC 1.5.1.2). Catalysed by pyrroline-5-carboxylate reductase: BAU07_11670.

Reaction sequence 2
(1) L-Proline => (S)-1-Pyrroline-5-carboxylate. L-Proline + Quinone <=> (S)-1-Pyrroline-5-carboxylate + Hydroquinone (R01253, EC 1.5.5.2). Catalysed by RHH-type transcriptional regulator, proline utilization regulon repressor / proline dehydrogenase / delta 1-pyrroline-5-carboxylate dehydrogenase: putA (BAU07_09910).
(2) (S)-1-Pyrroline-5-carboxylate <=> L-Glutamate 5-semialdehyde. L-Glutamate 5-semialdehyde <=> (S)-1-Pyrroline-5-carboxylate + H2O (R03314). Non-enzymatic.
(3) L-Glutamate 5-semialdehyde => L-Glutamate. L-Glutamate 5-semialdehyde + NADP+ + H2O <=> L-Glutamate + NADPH + H+ (R13148, EC 1.2.1.88). Catalysed by RHH-type transcriptional regulator, proline utilization regulon repressor / proline dehydrogenase / delta 1-pyrroline-5-carboxylate dehydrogenase: putA.

Reaction sequence 3 (genes listed for only part of it)
(1) Putrescine => N-Acetylputrescine. Reaction R01156. No gene is listed for this step.
(2) N-Acetylputrescine => N4-Acetylaminobutanal. N-Acetylputrescine + H2O + Oxygen <=> N4-Acetylaminobutanal + Ammonia + Hydrogen peroxide (R04025, EC 1.4.3.4). Catalysed by monoamine oxidase: BAU07_09140.
(3) N4-Acetylaminobutanal => 4-Acetamidobutanoate. N4-Acetylaminobutanal + NAD+ + H2O <=> 4-Acetamidobutanoate + NADH + H+ (R05050, EC 1.2.1.3). Catalysed by aldehyde dehydrogenase (NAD+): BAU07_00300.
(4) 4-Acetamidobutanoate => 4-Aminobutanoate. Reaction R01987. No gene is listed for this step.

Further reactions
  L-Arginine => Agmatine. L-Arginine <=> Agmatine + CO2 (R00566, EC 4.1.1.19). Catalysed by arginine decarboxylase: BAU07_02625.
  gamma-Glutamyl-gamma-aminobutyraldehyde => 4-(L-gamma-Glutamylamino)butanoate. gamma-Glutamyl-gamma-aminobutyraldehyde + NAD+ + H2O <=> 4-(L-gamma-Glutamylamino)butanoate + NADH + H+ (R07417, EC 1.2.1.99). Catalysed by 4-(gamma-glutamylamino)butanal dehydrogenase: BAU07_01935.
  gamma-Glutamyl-gamma-aminobutyraldehyde => 4-(L-gamma-Glutamylamino)butanoate. gamma-Glutamyl-gamma-aminobutyraldehyde + NADP+ + H2O <=> 4-(L-gamma-Glutamylamino)butanoate + NADPH + H+ (R07418, EC 1.2.1.99). Catalysed by 4-(gamma-glutamylamino)butanal dehydrogenase: BAU07_01935.
  (S)-1-Pyrroline-5-carboxylate <=> L-Proline. L-Proline + NAD+ <=> (S)-1-Pyrroline-5-carboxylate + NADH + H+ (R01248, EC 1.5.1.2). Catalysed by pyrroline-5-carboxylate reductase: BAU07_11670.
  L-Arginine => L-Ornithine. L-Arginine + H2O <=> L-Ornithine + Urea (R00551, EC 3.5.3.1). Catalysed by arginase: BAU07_11635.
  4-Guanidinobutanamide => 4-Guanidinobutanoate. 4-Guanidinobutanamide + H2O <=> 4-Guanidinobutanoate + Ammonia (R03180, EC 3.5.1.4). Catalysed by amidase: BAU07_04970, BAU07_20370, BAU07_20490, BAU07_22165.
  Octopine => L-Arginine. Octopine + H2O + Acceptor <=> L-Arginine + Pyruvate + Reduced acceptor (R12707). Catalysed by octopine oxidase subunit A: BAU07_12275, BAU07_19680; octopine oxidase subunit B: BAU07_12285, BAU07_19690.
  4-Aminobutyraldehyde => 4-Aminobutanoate. 4-Aminobutyraldehyde + NADP+ + H2O <=> 4-Aminobutanoate + NADPH + H+ (R01986, EC 1.2.1.3). Catalysed by aldehyde dehydrogenase (NAD+): BAU07_00300.
  4-Aminobutyraldehyde => 4-Aminobutanoate. 4-Aminobutyraldehyde + NAD+ + H2O <=> 4-Aminobutanoate + NADH + H+ (R02549, EC 1.2.1.3). Catalysed by aldehyde dehydrogenase (NAD+): BAU07_00300.
  Creatinine => N-Methylhydantoin. Creatinine + H2O <=> N-Methylhydantoin + Ammonia (R02922, EC 3.5.4.21). Catalysed by cytosine/creatinine deaminase: BAU07_12920.
  N-Methylhydantoin <=> N-Carbamoylsarcosine. ATP + N-Methylhydantoin + 2 H2O <=> ADP + Orthophosphate + N-Carbamoylsarcosine (R03187, EC 3.5.2.14). Catalysed by N-methylhydantoinase A: BAU07_01415, BAU07_03650, BAU07_03730, BAU07_12240; N-methylhydantoinase B: BAU07_01420, BAU07_03645, BAU07_03725, BAU07_12235.
  L-Glutamate 5-semialdehyde => L-Glutamate. L-Glutamate 5-semialdehyde + NAD+ + H2O <=> L-Glutamate + NADH + H+ (R00245, EC 1.2.1.88). Catalysed by RHH-type transcriptional regulator, proline utilization regulon repressor / proline dehydrogenase / delta 1-pyrroline-5-carboxylate dehydrogenase: putA.
  (S)-1-Pyrroline-5-carboxylate => L-Glutamate. (S)-1-Pyrroline-5-carboxylate + NAD+ + 2 H2O <=> L-Glutamate + NADH + H+ (R00707, EC 1.2.1.88). Catalysed by RHH-type transcriptional regulator, proline utilization regulon repressor / proline dehydrogenase / delta 1-pyrroline-5-carboxylate dehydrogenase: putA.
  L-1-Pyrroline-3-hydroxy-5-carboxylate => Hydroxyproline. Hydroxyproline + NAD+ <=> L-1-Pyrroline-3-hydroxy-5-carboxylate + NADH + H+ (R03291, EC 1.5.1.2). Catalysed by pyrroline-5-carboxylate reductase: BAU07_11670.
  L-1-Pyrroline-3-hydroxy-5-carboxylate => Hydroxyproline. Hydroxyproline + NADP+ <=> L-1-Pyrroline-3-hydroxy-5-carboxylate + NADPH + H+ (R03293, EC 1.5.1.2). Catalysed by pyrroline-5-carboxylate reductase: BAU07_11670.
  L-4-Hydroxyglutamate semialdehyde => L-erythro-4-Hydroxyglutamate. L-erythro-4-Hydroxyglutamate + NADH + H+ <=> L-4-Hydroxyglutamate semialdehyde + NAD+ + H2O (R05051, EC 1.2.1.88). Catalysed by RHH-type transcriptional regulator, proline utilization regulon repressor / proline dehydrogenase / delta 1-pyrroline-5-carboxylate dehydrogenase: putA.
  L-erythro-4-Hydroxyglutamate => (4R)-4-Hydroxy-2-oxoglutarate. L-erythro-4-Hydroxyglutamate + 2-Oxoglutarate <=> (4R)-4-Hydroxy-2-oxoglutarate + L-Glutamate (R05052, EC 2.6.1.1). Catalysed by aspartate aminotransferase: BAU07_03700, BAU07_20695, BAU07_21180, BAU07_23435.
  L-erythro-4-Hydroxyglutamate => (4R)-4-Hydroxy-2-oxoglutarate. D-Aspartate + (4R)-4-Hydroxy-2-oxoglutarate <=> Oxaloacetate + L-erythro-4-Hydroxyglutamate (R05053, EC 2.6.1.21). Catalysed by D-alanine transaminase: BAU07_24770.
  L-1-Pyrroline-3-hydroxy-5-carboxylate => L-erythro-4-Hydroxyglutamate. L-1-Pyrroline-3-hydroxy-5-carboxylate + NAD+ + 2 H2O <=> L-erythro-4-Hydroxyglutamate + NADH + H+ (R04444, EC 1.2.1.88). Catalysed by RHH-type transcriptional regulator, proline utilization regulon repressor / proline dehydrogenase / delta 1-pyrroline-5-carboxylate dehydrogenase: putA.
  L-1-Pyrroline-3-hydroxy-5-carboxylate => L-erythro-4-Hydroxyglutamate. L-1-Pyrroline-3-hydroxy-5-carboxylate + NADP+ + 2 H2O <=> L-erythro-4-Hydroxyglutamate + NADPH + H+ (R04445, EC 1.2.1.88). Catalysed by RHH-type transcriptional regulator, proline utilization regulon repressor / proline dehydrogenase / delta 1-pyrroline-5-carboxylate dehydrogenase: putA.
  L-Proline <=> D-Proline (R01255, EC 5.1.1.4). Catalysed by proline racemase: BAU07_12195.
  Peptide => L-Proline. Peptide + H2O <=> L-Proline + Peptide (R00135, EC 3.4.11.5). Catalysed by proline iminopeptidase: BAU07_02165.

The pathway described above: Arginine and proline metabolism - Bordetella flabilis
KEGG pathway bfz00330
Class: Metabolism > Amino acid metabolism

Modules complete in this genome
  Proline biosynthesis, glutamate => proline (M00015)
  Proline degradation, proline => glutamate (M00970)
